Nitrate reduction (denitrification) in Pseudotabrizicola alkalilacus

Class: Nitrogen metabolism. Proteins placed by automatic annotation (unreviewed entries).

Sub-pathway: dinitrogen from nitrate
Step 2 of 4: nitrite reductase (NO-forming) (EC 1.7.2.1). Genes: nirK (D1012_02370, A0A411Z7F8)
  nitric oxide + Fe(III)-[cytochrome c] + H2O = Fe(II)-[cytochrome c] + nitrite + 2 H(+) [RHEA:15233]
